# RNA biosynthesis > transcriptional regulation > bZIP  transcription factor superfamily > transcription factor (DOG)

Organism: Coffea canephora
Source: MapMan bin assignment (PLAZA 5.0)

Genes assigned to this bin (4):
- Cc02_g15140
- Cc10_g12050
- Cc02_g15150
- Cc06_g01190

Identifier: 15.5.4.2
Parent bin: RNA biosynthesis > transcriptional regulation > bZIP  transcription factor superfamily
